Biotin biosynthesis in Cupriavidus cauae

Class: Cofactor biosynthesis. Proteins placed by automatic annotation (unreviewed entries).

Sub-pathway: 7,8-diaminononanoate from 8-amino-7-oxononanoate (SAM route)
Step 1 of 1: adenosylmethionine--8-amino-7-oxononanoate transaminase (EC 2.6.1.62). Genes: bioA (F1599_08245, A0A5M8B1T4)
  (8S)-8-amino-7-oxononanoate + S-adenosyl-L-methionine = S-adenosyl-4-methylsulfanyl-2-oxobutanoate + (7R,8S)-7,8-diammoniononanoate [RHEA:16861]

Sub-pathway: biotin from 7,8-diaminononanoate
Step 1 of 2: dethiobiotin synthase (EC 6.3.3.3). Genes: bioD (F1599_08255, A0A5M8AYJ7)
  (7R,8S)-7,8-diammoniononanoate + CO2 + ATP = (4R,5S)-dethiobiotin + ADP + phosphate + 3 H(+) [RHEA:15805]
Step 2 of 2: biotin synthase (EC 2.8.1.6). Genes: bioB (F1599_08260, A0A5M8ASX0)
  (4R,5S)-dethiobiotin + (sulfur carrier)-SH + 2 reduced [2Fe-2S]-[ferredoxin] + 2 S-adenosyl-L-methionine = (sulfur carrier)-H + biotin + 2 5'-deoxyadenosine + 2 L-methionine + 2 oxidized [2Fe-2S]-[ferredoxin] [RHEA:22060]

Not placed at a step:
Member: malonyl-[acyl-carrier protein] O-methyltransferase (EC 2.1.1.197). Genes: bioC (F1599_15325, A0A5M8AI15)
  malonyl-[ACP] + S-adenosyl-L-methionine = malonyl-[ACP] methyl ester + S-adenosyl-L-homocysteine [RHEA:17105]
Member: 8-amino-7-oxononanoate synthase (EC 2.3.1.47). Genes: bioF (F1599_08250, A0A5M8AXT8)
  6-carboxyhexanoyl-[ACP] + L-alanine + H(+) = (8S)-8-amino-7-oxononanoate + holo-[ACP] + CO2 [RHEA:42288]
